A KEGG organism pathway
Organism: Mycolicibacterium parafortuitum (Prokaryotes > Bacteria > Actinomycetota > Mycolicibacterium)
Projected from a reference pathway through KEGG orthologs, so not all of it need apply to this organism.
Only part of this genome's gene assignments is listed here.

[Reaction sequence 1]
1. L-Aspartate => Iminoaspartate. L-Aspartate + Oxygen <=> Iminoaspartate + Hydrogen peroxide (R00481, EC 1.4.3.16). Catalysed by L-aspartate oxidase: nadB (MPNTM1_04236).
2. Iminoaspartate => Quinolinate. Quinolinate + 2 H2O + Orthophosphate <=> Iminoaspartate + Glycerone phosphate (R04292, EC 2.5.1.72). Catalysed by quinolinate synthase: nadA (MPNTM1_04237).
3. Quinolinate => Nicotinate D-ribonucleotide. Nicotinate D-ribonucleotide + Diphosphate + CO2 <=> Quinolinate + 5-Phospho-alpha-D-ribose 1-diphosphate (R03348, EC 2.4.2.19). Catalysed by nicotinate-nucleotide pyrophosphorylase (carboxylating): nadC (MPNTM1_04235).
4. Nicotinate D-ribonucleotide <=> Deamino-NAD+. ATP + Nicotinate D-ribonucleotide <=> Diphosphate + Deamino-NAD+ (R03005, EC 2.7.7.18). Catalysed by nicotinate-nucleotide adenylyltransferase: nadD (MPNTM1_03223).
5. Deamino-NAD+ => NAD+. ATP + Deamino-NAD+ + L-Glutamine + H2O <=> AMP + Diphosphate + NAD+ + L-Glutamate (R00257, EC 6.3.5.1). Catalysed by NAD+ synthase (glutamine-hydrolysing): nadE (MPNTM1_03214).

[Further reactions]
Nicotinate D-ribonucleotide <=> Nicotinate. Nicotinate D-ribonucleotide + Diphosphate + ADP + Orthophosphate <=> Nicotinate + 5-Phospho-alpha-D-ribose 1-diphosphate + ATP + H2O + H+ (R01724, EC 6.3.4.21). Catalysed by nicotinate phosphoribosyltransferase: pncB (MPNTM1_02912).
Nicotinate D-ribonucleotide => Nicotinate D-ribonucleoside. Nicotinate D-ribonucleotide + H2O <=> Nicotinate D-ribonucleoside + Orthophosphate (R03346, EC 3.1.3.5). Catalysed by 5'/3'-nucleotidase: surE (MPNTM1_01362).
Nicotinate D-ribonucleoside <=> Nicotinate. Nicotinate D-ribonucleoside + Orthophosphate <=> Nicotinate + alpha-D-Ribose 1-phosphate + H+ (R02295, EC 2.4.2.1). Catalysed by purine-nucleoside phosphorylase: punA (MPNTM1_05562).
Deamino-NAD+ => Nicotinate D-ribonucleotide. Deamino-NAD+ + H2O <=> AMP + Nicotinate D-ribonucleotide (R03004, EC 3.6.1.22, 3.6.1.9). Catalysed by NAD+ diphosphatase: nudC (MPNTM1_05413); nucleoside triphosphate diphosphatase: mazG (MPNTM1_02487).
NAD+ => Nicotinamide D-ribonucleotide. NAD+ + H2O <=> AMP + Nicotinamide D-ribonucleotide (R00103, EC 3.6.1.22, 3.6.1.9). Catalysed by NAD+ diphosphatase: nudC; nucleoside triphosphate diphosphatase: mazG.
Nicotinamide D-ribonucleotide <=> NAD+. ATP + Nicotinamide D-ribonucleotide <=> Diphosphate + NAD+ (R00137, EC 2.7.7.18). Catalysed by nicotinate-nucleotide adenylyltransferase: nadD.
NAD+ => NADP+. ATP + NAD+ <=> ADP + NADP+ (R00104, EC 2.7.1.23). Catalysed by NAD+ kinase: ppnK (MPNTM1_03686).
NAD+ => Nicotinamide. NAD+ + Histone N6-acetyl-L-lysine + H2O <=> Nicotinamide + Histone-L-lysine + O-Acetyl-ADP-ribose + H+ (R10633, EC 2.3.1.286). Catalysed by NAD-dependent protein deacetylase/lipoamidase: sir2 (MPNTM1_02686).
NAD+ => Nicotinamide. NAD+ + Protein N6-acetyl-L-lysine + H2O <=> Nicotinamide + Protein lysine + O-Acetyl-ADP-ribose + H+ (R10634, EC 2.3.1.286). Catalysed by NAD-dependent protein deacetylase/lipoamidase: sir2.
NAD+ <=> NADP+. NADPH + NAD+ + H+ <=> NADP+ + NADH + H+ (R13176, EC 7.1.1.1). Catalysed by proton-translocating NAD(P)+ transhydrogenase subunit beta: pntB (MPNTM1_01146).
Nicotinamide D-ribonucleotide => Nicotinamide-beta-riboside. Nicotinamide D-ribonucleotide + H2O <=> Nicotinamide-beta-riboside + Orthophosphate (R02323, EC 3.1.3.5). Catalysed by 5'/3'-nucleotidase: surE.
Nicotinamide-beta-riboside <=> Nicotinamide. Nicotinamide-beta-riboside + Orthophosphate <=> Nicotinamide + alpha-D-Ribose 1-phosphate (R02294, EC 2.4.2.1). Catalysed by purine-nucleoside phosphorylase: punA.

Name of this pathway: Nicotinate and nicotinamide metabolism - Mycolicibacterium parafortuitum
KEGG pathway mpat00760
Class: Metabolism > Metabolism of cofactors and vitamins

[Modules complete in this genome]
NAD biosynthesis, aspartate => quinolinate => NAD (M00115)
